Organism: Bacteroides salyersiae CL02T12C01. Proteins placed by automatic annotation (unreviewed entries).

Member: beta-ketoacyl-[acyl-carrier-protein] synthase III (EC 2.3.1.180). Genes: fabH (HMPREF1071_04563, I9H889)
  malonyl-[ACP] + acetyl-CoA + H(+) = 3-oxobutanoyl-[ACP] + CO2 + CoA [RHEA:12080]
Member: 3-oxoacyl-[acyl-carrier-protein] reductase (EC 1.1.1.100). Genes: HMPREF1071_02227 (I8YMY6)
  a (3R)-hydroxyacyl-[ACP] + NADP(+) = a 3-oxoacyl-[ACP] + NADPH + H(+) [RHEA:17397]
Member: beta-ketoacyl-[acyl-carrier-protein] synthase I (EC 2.3.1.41); beta-ketoacyl-[acyl-carrier-protein] synthase II (EC 2.3.1.179). Genes: HMPREF1071_01462 (I9TC48)
  a fatty acyl-[ACP] + malonyl-[ACP] + H(+) = a 3-oxoacyl-[ACP] + holo-[ACP] + CO2 [RHEA:22836]
  (9Z)-hexadecenoyl-[ACP] + malonyl-[ACP] + H(+) = 3-oxo-(11Z)-octadecenoyl-[ACP] + holo-[ACP] + CO2 [RHEA:55040]
Other members. Genes: acpP (HMPREF1071_01461, I8YUC2)

Pathway: fatty acid biosynthesis (lipid metabolism) in Bacteroides salyersiae CL02T12C01.
